D-Alanine metabolism in unclassified Erysipelotrichaceae (metagenomic species pangenome msp_0973)
Subsystem of Gut microbiome atlas model msp_0973, a genome-scale metabolic model of unclassified Erysipelotrichaceae (metagenomic species pangenome msp_0973). It holds 3 reactions.
The model file names no subsystems; reactions are grouped by the subsystem or pathway that their identifiers have in BiGG, VMH, KEGG or MetaCyc, so a group may be only a fragment of its pathway.

1. L-Alanine racemase, EC 5.1.1.1
   L-Alanine <-> D-Alanine  (cytosol)

2. D-AlanineD-Alanine ligase (ADP-forming), EC 6.3.2.4
   ATP + 2 D-Alanine -> ADP + Phosphate + H+ + Ala-Ala  (cytosol)

3. D-Alanine:poly(ribitol phosphate) ligase (AMP-forming), EC 6.1.1.13
   ATP + D-Alanine + (Ribitol phosphate)n <-> PPi + AMP + O-D-Alanyl-poly(ribitol phosphate)  (cytosol)